Organism: Heterocephalus glaber
Source: Rat Genome Database Pathway Ontology annotations
Evidence codes: ISO sequence orthology

Genes annotated directly: ISO from SMPDB (29):
- Adra1a (adrenoceptor alpha 1A)
- Atp1a1 (ATPase Na+/K+ transporting subunit alpha 1)
- Atp1a3 (ATPase Na+/K+ transporting subunit alpha 3)
- Atp1b1 (ATPase Na+/K+ transporting subunit beta 1)
- Atp1b2 (ATPase Na+/K+ transporting subunit beta 2)
- Atp1b3 (ATPase Na+/K+ transporting subunit beta 3)
- Atp1b4 (ATPase Na+/K+ transporting family member beta 4)
- Cacna1a (calcium voltage-gated channel subunit alpha1 A)
- Cacna2d2 (calcium voltage-gated channel auxiliary subunit alpha2delta 2)
- Cacnb1 (calcium voltage-gated channel auxiliary subunit beta 1)
- Chrna4 (cholinergic receptor nicotinic alpha 4 subunit)
- Chrnb2 (cholinergic receptor nicotinic beta 2 subunit)
- Drd1 (dopamine receptor D1)
- Fxyd2 (FXYD domain containing ion transport regulator 2)
- Grin1 (glutamate ionotropic receptor NMDA type subunit 1)
- Grin2a (glutamate ionotropic receptor NMDA type subunit 2A)
- Grin3a (glutamate ionotropic receptor NMDA type subunit 3A)
- Htr1a (5-hydroxytryptamine receptor 1A)
- Kcnd2 (potassium voltage-gated channel subfamily D member 2)
- Kcnip2 (potassium voltage-gated channel interacting protein 2)
- LOC101721060 (sodium/potassium-transporting ATPase subunit alpha-4)
- Oprm1 (opioid receptor mu 1)
- Pcsk2 (proprotein convertase subtilisin/kexin type 2)
- Pomc (proopiomelanocortin)
- Scn10a (sodium voltage-gated channel alpha subunit 10)
- Scn1b (sodium voltage-gated channel beta subunit 1)
- Slc6a2 (solute carrier family 6 member 2)
- Slc6a3 (solute carrier family 6 member 3)
- Slc6a4 (solute carrier family 6 member 4)

Pathway: pentazocine pharmacodynamics pathway
The pathway of pentazocine-target interaction and of the biochemical or physiological responses to drug. Pentazocine is an opioid analgesic used to treat moderate to more severe pain. Genetic variations can cause differences in the response of the organism to the drug.
Identifier: PW:0001887
Parent terms: is a pentazocine drug pathway
